1,4-dihydroxy-2-naphthoate biosynthesis in Mycobacterium uberis

Class: Quinol/quinone metabolism. Proteins placed by automatic annotation (unreviewed entries).

Sub-pathway: 1,4-dihydroxy-2-naphthoate from chorismate
Step 2 of 7: 2-succinyl-5-enolpyruvyl-6-hydroxy-3-cyclohexene-1-carboxylic-acid synthase (EC 2.2.1.9). Genes: menD (MUBE_04850, A0A3E1HII2)
  isochorismate + 2-oxoglutarate + H(+) = 5-enolpyruvoyl-6-hydroxy-2-succinyl-cyclohex-3-ene-1-carboxylate + CO2 [RHEA:25593]
Step 4 of 7: o-succinylbenzoate synthase (EC 4.2.1.113). Genes: menC (MUBE_04865, A0A3E1HII3)
  (1R,6R)-6-hydroxy-2-succinyl-cyclohexa-2,4-diene-1-carboxylate = 2-succinylbenzoate + H2O [RHEA:10196]
Step 6 of 7: 1,4-dihydroxy-2-naphthoyl-CoA synthase (EC 4.1.3.36). Genes: menB (MUBE_04880, A0A3E1HJ74)
  2-succinylbenzoyl-CoA + H(+) = 1,4-dihydroxy-2-naphthoyl-CoA + H2O [RHEA:26562]
